Pathway: Streptomycin biosynthesis - Ferrigenium kumadai
KEGG pathway fku00521
Organism: Ferrigenium kumadai (Prokaryotes > Bacteria > Betaproteobacteria > Ferrigenium)
Projected from a reference pathway through KEGG orthologs, so not all of it need apply to this organism.
Class: Metabolism > Biosynthesis of other secondary metabolites

Streptomycin is an aminocyclitol-aminoglycoside antibiotic produced by Streptomyces griseus. Streptomycin consists of aminocyclitol (streptidine), 6-deoxyhexose (streptose), and N-methyl-L-glucosamine moieties, which are formed by independent biosynthetic pathways. All of the moieties are derived from D-glucose. The streptidine moiety is synthesized via myo-inositol, which is then oxidized at C-1 and transaminated to give scyllo-inosamine. After phosphorylation, the compound is transamidinated by arginine. The same procedure is repeated at the C-3 position. The streptose moiety is made from D-glucose via a dTDP-glucose pathway. The exact biosynthetic route for the N-methyl-L-glucosamine moiety is unknown, though the biosynthetic gene cluster have been proposed.

dTDP-L-Rha biosynthesis, Glc-1P => dTDP-L-Rha (module M00793, complete in this genome)
Step 1: D-Glucose 1-phosphate => dTDP-glucose. dTTP + D-Glucose 1-phosphate <=> Diphosphate + dTDP-glucose (R02328, EC 2.7.7.24). Catalysed by glucose-1-phosphate thymidylyltransferase: rfbA (FGKAn22_23600).
Step 2: dTDP-glucose => dTDP-4-oxo-6-deoxy-D-glucose. dTDP-glucose <=> dTDP-4-oxo-6-deoxy-D-glucose + H2O (R06513, EC 4.2.1.46). Catalysed by dTDP-glucose 4,6-dehydratase: rfbB-1 (FGKAn22_23610).
Step 3: dTDP-4-oxo-6-deoxy-D-glucose <=> dTDP-4-dehydro-beta-L-rhamnose (R06514, EC 5.1.3.13). Catalysed by dTDP-4-dehydrorhamnose 3,5-epimerase: rmlC (FGKAn22_23590).
Step 4: dTDP-4-dehydro-beta-L-rhamnose => dTDP-L-rhamnose. dTDP-L-rhamnose + NADP+ <=> dTDP-4-dehydro-beta-L-rhamnose + NADPH + H+ (R02777, EC 1.1.1.133). Catalysed by dTDP-4-dehydrorhamnose reductase: rfbD (FGKAn22_23580).

Further reactions
* D-Glucose 1-phosphate <=> D-Glucose 6-phosphate (R08639, EC 5.4.2.2). Catalysed by phosphoglucomutase: pgm_2 (FGKAn22_22530); phosphomannomutase / phosphoglucomutase: pgm_1 (FGKAn22_08580).
* 1D-myo-Inositol 3-phosphate => myo-Inositol. 1D-myo-Inositol 3-phosphate + H2O <=> myo-Inositol + Orthophosphate (R01187, EC 3.1.3.25). Catalysed by myo-inositol-1(or 4)-monophosphatase: FGKAn22_00850, suhB (FGKAn22_06770).
* D-Glucose => D-Glucose 6-phosphate. ATP + D-Glucose <=> ADP + D-Glucose 6-phosphate (R00299, EC 2.7.1.2). Catalysed by glucokinase: glk (FGKAn22_12700).

Compounds on the reference map, across all species
D-Glucose; D-Glucose 6-phosphate; D-Glucose 1-phosphate; myo-Inositol; Streptomycin; dTDP-4-dehydro-beta-L-rhamnose; 2,4,6/3,5-Pentahydroxycyclohexanone; dTDP-glucose; Streptidine 6-phosphate; Streptomycin 6-phosphate; 1-Amino-1-deoxy-scyllo-inositol; Dihydrostreptomycin 6-phosphate; 1-Amino-1-deoxy-scyllo-inositol 4-phosphate; 1-Guanidino-1-deoxy-scyllo-inositol 4-phosphate; 1D-1-Guanidino-3-amino-1,3-dideoxy-scyllo-inositol; dTDP-L-rhamnose; dTDP-L-dihydrostreptose; 1D-myo-Inositol 3-phosphate; 1-Guanidino-1-deoxy-scyllo-inositol; 1D-1-Guanidino-1-deoxy-3-dehydro-scyllo-inositol; O-(1->4)-alpha-L-Dihydrostreptosyl-streptidine 6-phosphate; NDP-N-methyl-L-glucosamine; N1-Amidinostreptamine 6-phosphate; dTDP-4-oxo-6-deoxy-D-glucose

Modules complete in this genome
* dTDP-L-Rha biosynthesis, Glc-1P => dTDP-L-Rha (M00793)

Related pathways
* Polyketide sugar unit biosynthesis
